L-methionine biosynthesis via de novo pathway in Camelimonas lactis

Class: Amino-acid biosynthesis. Proteins placed by automatic annotation (unreviewed entries).

Sub-pathway: L-homocysteine from O-succinyl-L-homoserine
Step 1 of 1. Genes: metZ (EV666_103263, A0A4R2GVM9)
  O-succinyl-L-homoserine + hydrogen sulfide = L-homocysteine + succinate [RHEA:27826]

Sub-pathway: L-homoserine from L-aspartate
Step 1 of 3: aspartate kinase (EC 2.7.2.4). Genes: EV666_111125 (A0A4R2GQ48)
  L-aspartate + ATP = 4-phospho-L-aspartate + ADP [RHEA:23776]
Step 2 of 3: aspartate-semialdehyde dehydrogenase (EC 1.2.1.11). Genes: asd (EV666_10382, A0A4R2GVB2)
  L-aspartate 4-semialdehyde + phosphate + NADP(+) = 4-phospho-L-aspartate + NADPH + H(+) [RHEA:24284]

Sub-pathway: L-methionine from L-homocysteine (MetH route)
Step 1 of 1: methionine synthase (EC 2.1.1.13). Genes: EV666_101309 (A0A4R2GXT1)
  (6S)-5-methyl-5,6,7,8-tetrahydrofolate + L-homocysteine = (6S)-5,6,7,8-tetrahydrofolate + L-methionine [RHEA:11172]

Sub-pathway: O-acetyl-L-homoserine from L-homoserine
Step 1 of 1: homoserine O-acetyltransferase (EC 2.3.1.31). Genes: metAA (EV666_102253, A0A4R2GWT0)
  L-homoserine + acetyl-CoA = O-acetyl-L-homoserine + CoA [RHEA:13701]

Not placed at a step:
Other members. Genes: EV666_101593 (A0A4V2RXZ3)
